One subsystem of KBase model GCF_000153165.2, a genome-scale metabolic model of Maribacter sp. HTCC2170: 7 reactions and 4 genes.
The model file names no subsystems; reactions are grouped by the subsystem or pathway that their identifiers have in BiGG, VMH, KEGG or MetaCyc, so a group may be only a fragment of its pathway.

- NADP + 5-Methyltetrahydrofolate <=> NADPH + H+ + 5-10-Methylenetetrahydrofolate in the cytosol. 5-methyltetrahydrofolate:NADP+ oxidoreductase (EC 1.5.1.20), encoded by FB2170_RS01020. KEGG R01224.
- NADP + 5-10-Methylenetetrahydrofolate <=> NADPH + 5-10-Methenyltetrahydrofolate in the cytosol. 5,10-methylenetetrahydrofolate:NADP+ oxidoreductase (EC 1.5.1.5), encoded by FB2170_RS03585. KEGG R01220.
- H2O + 5-10-Methenyltetrahydrofolate <=> H+ + 10-Formyltetrahydrofolate in the cytosol. 5,10-Methenyltetrahydrofolate 5-hydrolase(decyclizing) (EC 3.5.4.9), encoded by FB2170_RS03585. KEGG R01655.
- NAD + 5-Methyltetrahydrofolate <=> NADH + H+ + 5-10-Methylenetetrahydrofolate in the cytosol. 5-methyltetrahydrofolate:NAD+ oxidoreductase (EC 1.5.1.20), encoded by FB2170_RS01020. KEGG R07168.
- ATP + 5-Formyltetrahydrofolate => ADP + Phosphate + 5-10-Methenyltetrahydrofolate in the cytosol. 5-Formyltetrahydrofolate cyclo-ligase (ADP-forming) (EC 6.3.3.2), encoded by FB2170_RS08295. KEGG R02301.
- NADP + Tetrahydrofolate <=> NADPH + H+ + Dihydrofolate in the cytosol. 5,6,7,8-Tetrahydrofolate:NADP+ oxidoreductase (EC 1.5.1.3), encoded by FB2170_RS01185. KEGG R00939.
- NADP + Dihydrofolate <=> NADPH + H+ + Folate in the cytosol. Dihydrofolate:NADP+ oxidoreductase (EC 1.5.1.3), encoded by FB2170_RS01185. KEGG R02236.

Genes: FB2170_RS01020, FB2170_RS03585, FB2170_RS08295, FB2170_RS01185

Subsystem: One carbon pool by folate